Organism: Streptomonospora nanhaiensis. Proteins placed by automatic annotation (unreviewed entries).

Sub-pathway: N(2)-acetyl-L-ornithine from L-glutamate
Step 1 of 4: amino-acid N-acetyltransferase (EC 2.3.1.1); glutamate N-acetyltransferase (EC 2.3.1.35). Genes: argJ (HNR12_005120, A0A853BUS5)
  L-glutamate + acetyl-CoA = N-acetyl-L-glutamate + CoA + H(+) [RHEA:24292]
  N(2)-acetyl-L-ornithine + L-glutamate = N-acetyl-L-glutamate + L-ornithine [RHEA:15349]
Step 2 of 4: acetylglutamate kinase (EC 2.7.2.8). Genes: argB (HNR12_005121, A0A853BV31)
  N-acetyl-L-glutamate + ATP = N-acetyl-L-glutamyl 5-phosphate + ADP [RHEA:14629]
Step 3 of 4: N-acetyl-gamma-glutamyl-phosphate reductase (EC 1.2.1.38). Genes: argC (HNR12_005119, A0A853BXF5)
  N-acetyl-L-glutamate 5-semialdehyde + phosphate + NADP(+) = N-acetyl-L-glutamyl 5-phosphate + NADPH + H(+) [RHEA:21588]
Step 4 of 4: acetylornithine transaminase (EC 2.6.1.11). Genes: argD (HNR12_005122, A0A853BVT3)
  N(2)-acetyl-L-ornithine + 2-oxoglutarate = N-acetyl-L-glutamate 5-semialdehyde + L-glutamate [RHEA:18049]

Sub-pathway: carbamoyl phosphate from bicarbonate
Step 1 of 1: carbamoyl-phosphate synthase (glutamine-hydrolyzing) (EC 6.3.5.5). Genes: carA (HNR12_001180, A0A853BHY6)
  hydrogencarbonate + L-glutamine + 2 ATP + H2O = carbamoyl phosphate + L-glutamate + 2 ADP + phosphate + 2 H(+) [RHEA:18633]
  L-glutamine + H2O = L-glutamate + NH4(+) [RHEA:15889]
Step 1 of 1: carbamoyl-phosphate synthase (glutamine-hydrolyzing) (EC 6.3.5.5); carbamoyl-phosphate synthase (ammonia) (EC 6.3.4.16). Genes: carB (HNR12_001179, A0A853BK33)
  hydrogencarbonate + L-glutamine + 2 ATP + H2O = carbamoyl phosphate + L-glutamate + 2 ADP + phosphate + 2 H(+) [RHEA:18633]
  hydrogencarbonate + NH4(+) + 2 ATP = carbamoyl phosphate + 2 ADP + phosphate + 2 H(+) [RHEA:18029]

Sub-pathway: L-arginine from L-ornithine and carbamoyl phosphate
Step 2 of 3: argininosuccinate synthase (EC 6.3.4.5). Genes: argG (HNR12_005125, A0A853BU81)
  L-citrulline + L-aspartate + ATP = 2-(N(omega)-L-arginino)succinate + AMP + diphosphate + H(+) [RHEA:10932]
Step 3 of 3: argininosuccinate lyase (EC 4.3.2.1). Genes: argH (HNR12_005126, A0A853BSW0)
  2-(N(omega)-L-arginino)succinate = fumarate + L-arginine [RHEA:24020]

Not placed at a step:
Other members. Genes: argR (HNR12_005124, A0A853BWL4)

Pathway: L-arginine biosynthesis (amino-acid biosynthesis) in Streptomonospora nanhaiensis.
